# Glycolysis / Gluconeogenesis - Vibrio anguillarum NB10
KEGG pathway vau00010
Organism: Vibrio anguillarum NB10 (Prokaryotes > Bacteria > other Gammaproteobacteria > Vibrio)
The steps and any description are KEGG's general ones. This genome's genes are matched to them by orthology.
Class: Metabolism > Carbohydrate metabolism

Glycolysis is the process of converting glucose into pyruvate and generating small amounts of ATP (energy) and NADH (reducing power). It is a central pathway that produces important precursor metabolites: six-carbon compounds of glucose-6P and fructose-6P and three-carbon compounds of glycerone-P, glyceraldehyde-3P, glycerate-3P, phosphoenolpyruvate, and pyruvate. Acetyl-CoA, another important precursor metabolite, is produced by oxidative decarboxylation of pyruvate. When the enzyme genes of this pathway are examined in completely sequenced genomes, the reaction steps of three-carbon compounds from glycerone-P to pyruvate form a conserved core module, which is found in almost all organisms and which sometimes contains operon structures in bacterial genomes. Gluconeogenesis is a synthesis pathway of glucose from noncarbohydrate precursors. It is essentially a reversal of glycolysis with minor variations of alternative paths.

## Gluconeogenesis, oxaloacetate => fructose-6P (module M00003, complete in this genome)
1. Oxaloacetate => Phosphoenolpyruvate. ATP + Oxaloacetate <=> ADP + Phosphoenolpyruvate + CO2 (R00341, EC 4.1.1.49). Catalysed by phosphoenolpyruvate carboxykinase (ATP): pckA (VANGNB10_cI0151c).
2. Phosphoenolpyruvate <=> 2-Phospho-D-glycerate. 2-Phospho-D-glycerate <=> Phosphoenolpyruvate + H2O (R00658, EC 4.2.1.11). Catalysed by enolase 1/2/3: eno (VANGNB10_cI2211c).
3. 2-Phospho-D-glycerate <=> 3-Phospho-D-glycerate (R01518, EC 5.4.2.12). Catalysed by 2,3-bisphosphoglycerate-independent phosphoglycerate mutase: gpmI (VANGNB10_cI0218c).
4. 3-Phospho-D-glycerate <=> 3-Phospho-D-glyceroyl phosphate. ATP + 3-Phospho-D-glycerate <=> ADP + 3-Phospho-D-glyceroyl phosphate (R01512, EC 2.7.2.3). Catalysed by phosphoglycerate kinase: pgk (VANGNB10_cI0349).
5. 3-Phospho-D-glyceroyl phosphate <=> D-Glyceraldehyde 3-phosphate. D-Glyceraldehyde 3-phosphate + Orthophosphate + NAD+ <=> 3-Phospho-D-glyceroyl phosphate + NADH + H+ (R01061, EC 1.2.1.12). Catalysed by glyceraldehyde 3-phosphate dehydrogenase (phosphorylating): gap (VANGNB10_cI0936c), gapA-2 (VANGNB10_cII0186c).
6. D-Glyceraldehyde 3-phosphate <=> Glycerone phosphate (R01015, EC 5.3.1.1). Catalysed by triosephosphate isomerase (TIM): tpiA (VANGNB10_cI2420).
7. Glycerone phosphate + D-Glyceraldehyde 3-phosphate <=> D-Fructose 1,6-bisphosphate. D-Fructose 1,6-bisphosphate <=> Glycerone phosphate + D-Glyceraldehyde 3-phosphate (R01068, EC 4.1.2.13). Catalysed by fructose-bisphosphate aldolase, class II: fbaA (VANGNB10_cI0350).
8. D-Fructose 1,6-bisphosphate => D-Fructose 6-phosphate. D-Fructose 1,6-bisphosphate + H2O <=> D-Fructose 6-phosphate + Orthophosphate (R00762, EC 3.1.3.11). Catalysed by fructose-1,6-bisphosphatase II: glpX (VANGNB10_cI2436); fructose-1,6-bisphosphatase I: fbp (VANGNB10_cI2297).

## Pyruvate oxidation, pyruvate => acetyl-CoA (module M00307, complete in this genome)
1. Pyruvate + Thiamin diphosphate => 2-(alpha-Hydroxyethyl)thiamine diphosphate. Pyruvate + Thiamin diphosphate <=> 2-(alpha-Hydroxyethyl)thiamine diphosphate + CO2 (R00014, EC 1.2.4.1). Catalysed by pyruvate dehydrogenase E1 component: aceE (VANGNB10_cI0481).
2. 2-(alpha-Hydroxyethyl)thiamine diphosphate + Enzyme N6-(lipoyl)lysine <=> [Dihydrolipoyllysine-residue acetyltransferase] S-acetyldihydrolipoyllysine + Thiamin diphosphate (R03270, EC 1.2.4.1). Catalysed by pyruvate dehydrogenase E1 component: aceE.
3. [Dihydrolipoyllysine-residue acetyltransferase] S-acetyldihydrolipoyllysine <=> Acetyl-CoA + Enzyme N6-(dihydrolipoyl)lysine. Acetyl-CoA + Enzyme N6-(dihydrolipoyl)lysine <=> CoA + [Dihydrolipoyllysine-residue acetyltransferase] S-acetyldihydrolipoyllysine (R02569, EC 2.3.1.12). Catalysed by pyruvate dehydrogenase E2 component (dihydrolipoyllysine-residue acetyltransferase): aceF (VANGNB10_cI0482).
- Alternative to steps 1-3: Pyruvate => Acetyl-CoA. Pyruvate + CoA + NAD+ <=> Acetyl-CoA + CO2 + NADH + H+ (R00209, EC 1.2.1.104). Catalysed by pyruvate dehydrogenase E1 component: aceE; dihydrolipoyl dehydrogenase: VANGNB10_cI2392, lpdA (VANGNB10_cI0483); pyruvate dehydrogenase E2 component (dihydrolipoyllysine-residue acetyltransferase): aceF.
4. Enzyme N6-(dihydrolipoyl)lysine <=> Enzyme N6-(lipoyl)lysine. Enzyme N6-(dihydrolipoyl)lysine + NAD+ <=> Enzyme N6-(lipoyl)lysine + NADH + H+ (R07618, EC 1.8.1.4). Catalysed by dihydrolipoyl dehydrogenase: VANGNB10_cI2392, lpdA.

## Glycolysis (Embden-Meyerhof pathway), glucose => pyruvate (module M00001, partly present)
1. alpha-D-Glucose => alpha-D-Glucose 6-phosphate. Reaction R01786 or R02189 or R09085. No gene is listed for this step.
2. alpha-D-Glucose 6-phosphate <=> D-Fructose 6-phosphate (R13199, EC 5.3.1.9). Catalysed by glucose-6-phosphate isomerase: pgi (VANGNB10_cI0252).
3. D-Fructose 6-phosphate => D-Fructose 1,6-bisphosphate. ATP + D-Fructose 6-phosphate <=> ADP + D-Fructose 1,6-bisphosphate (R00756, EC 2.7.1.11). Catalysed by 6-phosphofructokinase 1: pfkA (VANGNB10_cI2437c).
4. D-Fructose 1,6-bisphosphate <=> Glycerone phosphate + D-Glyceraldehyde 3-phosphate. Reaction R01068 (fbaA), as in step 7 of module M00003.
5. Glycerone phosphate <=> D-Glyceraldehyde 3-phosphate. Reaction R01015 (tpiA), as in step 6 of module M00003.
6. D-Glyceraldehyde 3-phosphate <=> 3-Phospho-D-glyceroyl phosphate. Reaction R01061 (gap, gapA-2), as in step 5 of module M00003.
7. 3-Phospho-D-glyceroyl phosphate <=> 3-Phospho-D-glycerate. Reaction R01512 (pgk), as in step 4 of module M00003.
8. 3-Phospho-D-glycerate <=> 2-Phospho-D-glycerate. Reaction R01518 (gpmI), as in step 3 of module M00003.
9. 2-Phospho-D-glycerate <=> Phosphoenolpyruvate. Reaction R00658 (eno), as in step 2 of module M00003.
10. Phosphoenolpyruvate => Pyruvate. ATP + Pyruvate <=> ADP + Phosphoenolpyruvate (R00200, EC 2.7.1.40). Catalysed by pyruvate kinase: VANGNB10_cII0688, pykF (VANGNB10_cI0356c), pykA (VANGNB10_cI1822).

## Further reactions
- alpha-D-Glucose <=> beta-D-Glucose (R01602, EC 5.1.3.3). Catalysed by aldose 1-epimerase: galM (VANGNB10_cI2112c).
- alpha-D-Glucose 6-phosphate <=> beta-D-Glucose 6-phosphate (R02739, EC 5.1.3.15, 5.3.1.9). Catalysed by glucose-6-phosphate 1-epimerase: VANGNB10_cI0935c; glucose-6-phosphate isomerase: pgi.
- alpha-D-Glucose 6-phosphate <=> beta-D-Fructose 6-phosphate (R02740, EC 5.3.1.9). Catalysed by glucose-6-phosphate isomerase: pgi.
- Acetate => Acetyl-CoA. ATP + Acetate + CoA <=> AMP + Diphosphate + Acetyl-CoA (R00235, EC 6.2.1.1). Catalysed by acetyl-CoA synthetase: acsA (VANGNB10_cI2463).
- Ethanol <=> Acetaldehyde. Ethanol + NAD+ <=> Acetaldehyde + NADH + H+ (R00754, EC 1.1.1.1). Catalysed by S-(hydroxymethyl)glutathione dehydrogenase / alcohol dehydrogenase: VANGNB10_cI0746c; acetaldehyde dehydrogenase / alcohol dehydrogenase: adhE (VANGNB10_cI1844c).
- D-Glucose 1-phosphate <=> alpha-D-Glucose 6-phosphate (R00959, EC 5.4.2.2). Catalysed by phosphoglucomutase: pgm (VANGNB10_cI1905c).
- D-Glucose => alpha-D-Glucose 6-phosphate. Protein N(pi)-phospho-L-histidine + D-Glucose <=> Protein histidine + alpha-D-Glucose 6-phosphate (R02738, EC 2.7.1.199). Catalysed by sugar PTS system EIIA component: crr (VANGNB10_cI0839c); glucose PTS system EIICB or EIICBA component: ptsG (VANGNB10_cI1826c).
- Salicin => Salicin 6-phosphate. Protein N(pi)-phospho-L-histidine + Salicin <=> Protein histidine + Salicin 6-phosphate (R04394, EC 2.7.1.-). Catalysed by sugar PTS system EIIA component: crr.
- Salicin 6-phosphate => beta-D-Glucose 6-phosphate. Salicin 6-phosphate + H2O <=> Salicyl alcohol + beta-D-Glucose 6-phosphate (R05134, EC 3.2.1.86). Catalysed by 6-phospho-beta-glucosidase: bglA (VANGNB10_cI1374c).
- Arbutin => Arbutin 6-phosphate. Protein N(pi)-phospho-L-histidine + Arbutin <=> Protein histidine + Arbutin 6-phosphate (R05132, EC 2.7.1.-). Catalysed by sugar PTS system EIIA component: crr.
- Arbutin 6-phosphate => beta-D-Glucose 6-phosphate. Arbutin 6-phosphate + H2O <=> Hydroquinone + beta-D-Glucose 6-phosphate (R05133, EC 3.2.1.86). Catalysed by 6-phospho-beta-glucosidase: bglA.

## Modules complete in this genome
- Glycolysis, core module involving three-carbon compounds (M00002)
- Gluconeogenesis, oxaloacetate => fructose-6P (M00003)
- Pyruvate oxidation, pyruvate => acetyl-CoA (M00307)
